Ruminococcus gauvreauii DSM 19829

Carbohydrate-active enzymes of this genome, by CAZy family (locus or protein name [GenBank protein]).
Taxonomy ID: 438033
Lineage: cellular organisms; Bacteria; Bacillati; Bacillota; Clostridia; Eubacteriales; Oscillospiraceae; Ruminococcus
Glycoside Hydrolases (GH) in 22 proteins; GlycosylTransferases (GT) in 33 proteins; Carbohydrate Esterases (CE) in 6 proteins; Carbohydrate-Binding Modules (CBM) in 10 proteins

GH1
  NQ502_12970 [UWP58288.1]
  NQ502_13050 [UWP58304.1]
GH13
  NQ502_09500 [UWP61235.1]
GH18
  NQ502_11865 [UWP58087.1]
GH25
  NQ502_18125 [UWP59255.1]
GH31
  NQ502_15440 [UWP58751.1]
GH32
  NQ502_08140 [UWP60984.1]
GH38
  NQ502_07125 [UWP60801.1]
GH73
  NQ502_11755 [UWP58065.1]
  NQ502_01415 [UWP59748.1]
GH77
  NQ502_16410 (MalQ) [UWP58935.1]
GH120
  NQ502_08705 [UWP61093.1]
GH127
  NQ502_15445 [UWP58752.1]
GH151
  NQ502_13070 [UWP58308.1]
GH190
  NQ502_02840 [UWP61340.1]
GT2
  NQ502_15550 [UWP58769.1]
  NQ502_13630 [UWP58419.1]
  NQ502_13510 [UWP58395.1]
  NQ502_16925 [UWP59030.1]
  NQ502_13760 [UWP58445.1]
  NQ502_07960 [UWP60952.1]
  NQ502_03090 [UWP60060.1]
  NQ502_17010 [UWP59044.1]
  NQ502_17045 [UWP59051.1]
  NQ502_08655 [UWP61083.1]
  NQ502_13490 [UWP58391.1]
  NQ502_13720 [UWP58437.1]
  NQ502_13640 [UWP58421.1]
  NQ502_13745 [UWP58442.1]
GT2+GT2
  NQ502_13695 [UWP58432.1]
  NQ502_13690 [UWP58431.1]
  NQ502_13740 [UWP58441.1]
GT4
  NQ502_16930 [UWP59031.1]
  NQ502_13565 [UWP58406.1]
  NQ502_16015 [UWP58859.1]
  NQ502_17135 [UWP59069.1]
  NQ502_13635 [UWP58420.1]
  NQ502_16010 [UWP58858.1]
GT5
  NQ502_02045 (GlgA) [UWP59867.1]
GT28
  NQ502_06535 [UWP60684.1]
  NQ502_18640 [UWP59346.1]
GT35
  NQ502_08880 [UWP61127.1]
GT51
  NQ502_12245 [UWP58159.1]
GT119
  NQ502_19080 [UWP59434.1]
  NQ502_14115 [UWP58507.1]
  NQ502_02180 [UWP59894.1]
  NQ502_01060 [UWP59682.1]
GTnc
  NQ502_16945 [UWP59034.1]
CE4
  NQ502_15920 [UWP58842.1]
  NQ502_11625 [UWP58039.1]
  NQ502_04620 (PdaA) [UWP60343.1]
  NQ502_03965 [UWP60219.1]
  NQ502_06420 [UWP60663.1]
CE9
  NQ502_15075 (NagA) [UWP58683.1]
CBM13
  NQ502_13215 [UWP58337.1]
CBM34+GH13
  NQ502_11965 [UWP58106.1]
CBM48+GH13
  NQ502_18085 (GlgB) [UWP59248.1]
  NQ502_09505 (GlgB) [UWP61236.1]
  NQ502_02430 [UWP59936.1]
  NQ502_17245 (GlgX) [UWP59089.1]
CBM50
  NQ502_07905 [UWP60942.1]
  NQ502_05045 [UWP60410.1]
CBM50+GH18
  NQ502_04625 [UWP60344.1]
CBMnc+GH78
  NQ502_15885 [UWP58836.1]